Pathway: alpha-Linolenic acid metabolism - Thermoproteus tenax
KEGG pathway ttn00592
Organism: Thermoproteus tenax (Prokaryotes > Archaea > Thermoproteota > Thermoproteus)
Projected from a reference pathway through KEGG orthologs, so not all of it need apply to this organism.
Class: Metabolism > Lipid metabolism

## Reactions
3-Oxo-OPC8-CoA => OPC6-CoA. OPC6-CoA + Acetyl-CoA <=> CoA + 3-Oxo-OPC8-CoA (R07891, EC 2.3.1.16). Catalysed by acetyl-CoA acyltransferase: TTX_1029.
3-Oxo-OPC6-CoA => OPC4-CoA. OPC4-CoA + Acetyl-CoA <=> CoA + 3-Oxo-OPC6-CoA (R07895, EC 2.3.1.16). Catalysed by acetyl-CoA acyltransferase: TTX_1029.
3-Oxo-OPC4-CoA => (+)-7-Isojasmonic acid CoA. (+)-7-Isojasmonic acid CoA + Acetyl-CoA <=> CoA + 3-Oxo-OPC4-CoA (R07899, EC 2.3.1.16). Catalysed by acetyl-CoA acyltransferase: TTX_1029.
